Urea degradation in Nonomuraea solani

Class: Nitrogen metabolism. Proteins placed by automatic annotation (unreviewed entries).

Sub-pathway: CO(2) and NH(3) from urea (urease route)
Step 1 of 1: urease (EC 3.5.1.5). Genes: ureA (SAMN05444920_101397, A0A1H5U3B4), ureB (SAMN05444920_101396, A0A1H5U507), ureC (SAMN05444920_101395, A0A1H5U5A1), ureC (SAMN05444920_103586, A0A1H6BRF9), SAMN05444920_103587 (A0A1H6BRP5)
  urea + 2 H2O + H(+) = hydrogencarbonate + 2 NH4(+) [RHEA:20557]
